A KEGG organism pathway
Organism: Janthinobacterium agaricidamnosum (Prokaryotes > Bacteria > Betaproteobacteria > Janthinobacterium)
Projected from a reference pathway through KEGG orthologs, so not all of it need apply to this organism.

Reactions
  alpha-Aminopropiononitrile => Alanine. alpha-Aminopropiononitrile + 2 H2O <=> Alanine + Ammonia (R03542, EC 3.5.5.1). Catalysed by nitrilase: nitA (GJA_2887).
  gamma-Amino-gamma-cyanobutanoate => Glutamate. gamma-Amino-gamma-cyanobutanoate + 2 H2O <=> Glutamate + Ammonia (R01887, EC 3.5.5.1). Catalysed by nitrilase: nitA.
  L-Asparagine => L-Aspartate. L-Asparagine + H2O <=> L-Aspartate + Ammonia (R00485, EC 3.5.1.1). Catalysed by L-asparaginase: ansA (GJA_126).
  3-Cyano-L-alanine => gamma-Glutamyl-beta-cyanoalanine. 3-Cyano-L-alanine + L-Glutamate <=> gamma-Glutamyl-beta-cyanoalanine + H2O (R03970, EC 2.3.2.2). Catalysed by gamma-glutamyltranspeptidase / glutathione hydrolase: ggt (GJA_4021), ggt (GJA_899).
  3-Aminopropiononitrile => gamma-Glutamyl-beta-aminopropiononitrile. 3-Aminopropiononitrile + L-Glutamate <=> gamma-Glutamyl-beta-aminopropiononitrile + H2O (R03971, EC 2.3.2.2). Catalysed by gamma-glutamyltranspeptidase / glutathione hydrolase: ggt.
  Dhurrin => (S)-4-Hydroxymandelonitrile. Dhurrin + H2O <=> (S)-4-Hydroxymandelonitrile + beta-D-Glucose (R10035, EC 3.2.1.21). Catalysed by beta-glucosidase: GJA_2138.
  Glycine <=> L-Serine. 5,10-Methylenetetrahydrofolate + Glycine + H2O <=> Tetrahydrofolate + L-Serine (R00945, EC 2.1.2.1). Catalysed by glycine hydroxymethyltransferase: GJA_3818.
  Prunasin => Mandelonitrile. Prunasin + H2O <=> Mandelonitrile + D-Glucose (R02558, EC 3.2.1.21). Catalysed by beta-glucosidase: GJA_2138.
  Amygdalin => Prunasin. Prunasin + D-Glucose <=> Amygdalin + H2O (R02985, EC 3.2.1.21). Catalysed by beta-glucosidase: GJA_2138.
  Lotaustralin => (2R)-2-Hydroxy-2-methylbutanenitrile. Lotaustralin + H2O <=> (2R)-2-Hydroxy-2-methylbutanenitrile + beta-D-Glucose (R10039, EC 3.2.1.21). Catalysed by beta-glucosidase: GJA_2138.
  Linamarin => Acetone cyanohydrin. Linamarin + H2O <=> Acetone cyanohydrin + beta-D-Glucose (R10040, EC 3.2.1.21). Catalysed by beta-glucosidase: GJA_2138.

This pathway is Cyanoamino acid metabolism - Janthinobacterium agaricidamnosum.
KEGG pathway jag00460
Class: Metabolism > Metabolism of other amino acids
